AMP biosynthesis via de novo pathway in Acidisarcina polymorpha

Class: Purine metabolism. Proteins placed by automatic annotation (unreviewed entries).

Sub-pathway: AMP from IMP
Step 1 of 2: adenylosuccinate synthase (EC 6.3.4.4). Genes: purA (ACPOL_3933, A0A2Z5G296)
  IMP + L-aspartate + GTP = N(6)-(1,2-dicarboxyethyl)-AMP + GDP + phosphate + 2 H(+) [RHEA:15753]
Step 2 of 2: adenylosuccinate lyase (EC 4.3.2.2). Genes: ACPOL_0153 (A0A2Z5FS20)
  N(6)-(1,2-dicarboxyethyl)-AMP = fumarate + AMP [RHEA:16853]
  (2S)-2-[5-amino-1-(5-phospho-beta-D-ribosyl)imidazole-4-carboxamido]succinate = 5-amino-1-(5-phospho-beta-D-ribosyl)imidazole-4-carboxamide + fumarate [RHEA:23920]
